Organism: Auxenochlorella protothecoides. Proteins placed by automatic annotation (unreviewed entries).

Sub-pathway: D-ribose 5-phosphate from beta-D-ribopyranose
Step 2 of 2: ribokinase (EC 2.7.1.15). Genes: F751_5736 (A0A087SU94)
  D-ribose + ATP = D-ribose 5-phosphate + ADP + H(+) [RHEA:13697]

Pathway: D-ribose degradation (carbohydrate metabolism) in Auxenochlorella protothecoides.
